Lipopolysaccharide biosynthesis in Pseudomonas syringae pv. syringae B728a

Class: Bacterial outer membrane biogenesis. Proteins placed by automatic annotation (unreviewed entries).

Member: Kdo2-lipid IVA acyltransferase (EC 2.3.1.241). Genes: lpxL (Psyr_1614, Q4ZW10)
  an alpha-Kdo-(2->4)-alpha-Kdo-(2->6)-lipid IVA + a fatty acyl-[ACP] = an alpha-Kdo-(2->4)-alpha-Kdo-(2->6)-(acyl)-lipid IVA + holo-[ACP] [RHEA:69396]
